EMBL GEMs Sphingomonas koreensis ABOJV: Methylglyoxal Metabolism
Organism: Sphingomonas koreensis ABOJV
7 reactions and 6 genes.
The model file names no subsystems; reactions are grouped by the subsystem or pathway that their identifiers have in BiGG, VMH, KEGG or MetaCyc, so a group may be only a fragment of its pathway.

reaction | equation | compartment | EC | gene rule | PMID
Methylglyoxal synthase | Dihydroxyacetone phosphate => Methylglyoxal + Phosphate | cytosol | 4.2.3.3 | BRX40_RS08310 [WP_075151280_1] (can also be spontaneous) | -
Aldose reductase (methylglyoxal) | H+ + Methylglyoxal + NADPH => Acetol + NADP+ | cytosol | 1.1.1.- | BRX40_RS10405 [WP_075153157_1] | -
D-Lactaldehyde:NAD+ 1-oxidoreductase | H+ + Methylglyoxal + NADH => D-Lactaldehyde + NAD+ | cytosol | 1.1.1.79 | WP_083629153.1 | -
Lacaldehyde reductase (R-propane-1,2-diol forming) | H+ + D-Lactaldehyde + NADH <=> (R)-Propane-1,2-diol + NAD+ | cytosol | 1.1.1.77 | - | -
L-Lactaldehyde:NADP+ 1-oxidoreductase | H+ + Methylglyoxal + NADPH => L-Lactaldehyde + NADP+ | cytosol | 1.2.1.49 | - | -
Lactoylglutathione lyase | Reduced glutathione + Methylglyoxal => (R)-S-Lactoylglutathione | cytosol | 4.4.1.5 | BRX40_RS00910 [WP_066581697_1] | -
Hydroxyacylglutathione hydrolase | H2O + (R)-S-Lactoylglutathione => Reduced glutathione + H+ + D-Lactate | cytosol | 3.1.2.6 | WP_075151490.1 or BRX40_RS13380 [WP_075151933_1] | -